Organism: Setaria italica
Source: MapMan bin assignment (PLAZA 5.0)

Genes assigned to this bin (2):
- Seita.6G193000
- Seita.2G243000

MapMan bin: Cell cycle organisation > mitosis and meiosis > chromosome segregation > centromere assembly and maintenance > chromosome passenger complex (CPC) > component INCENP/WYRD
Identifier: 13.3.2.2.1.2
Parent bin: Cell cycle organisation > mitosis and meiosis > chromosome segregation > centromere assembly and maintenance > chromosome passenger complex (CPC)
